Pentose phosphate pathway in Bacterioplanes sanyensis NV9

Genome GCF_002237535.1 (Gammaproteobacteria); 6 of 8 orthologous groups present.

- Zwf, Glucose-6-phosphate dehydrogenase (COG0364; EC 1.1.1.49): CHH28_RS12690 (WP_094060655.1, 484 aa)
- Pgl, 6-phosphogluconolactonase (COG0363; EC 3.1.1.31): CHH28_RS12695 (WP_094060656.1, 237 aa)
- Rpe, Ribulose-5-phosphate 3-epimerase (COG0036; EC 5.1.3.1): CHH28_RS16065 (WP_094061270.1, 223 aa)
- RpiA, Ribose 5-phosphate isomerase A (COG0120; EC 5.3.1.6): CHH28_RS05280 (WP_094059332.1, 223 aa)
- TktA, Transketolase (COG0021; EC 2.2.1.1): CHH28_RS01490 (WP_094058649.1, 666 aa)
- TalB, Transaldolase (COG0176; EC 2.2.1.2): CHH28_RS14235 (WP_094060936.1, 315 aa)
Not found in this genome: Gnd (COG0362), RpiB (COG0698)
